Glucan Metabolism in Streptomyces turgidiscabies Car8
Subsystem of EMBL GEMs Streptomyces turgidiscabies Car8, a genome-scale metabolic model of Streptomyces turgidiscabies Car8. It holds 5 reactions and 4 genes.
The model file names no subsystems; reactions are grouped by the subsystem or pathway that their identifiers have in BiGG, VMH, KEGG or MetaCyc, so a group may be only a fragment of its pathway.

1. Glucan hydrolysis by beta-1,4- and beta-1,3 glucosidase
   3 H2O + Beta-1,3/1,4-glucan (Barley, n=4, Glc beta1->3,4 Glc) -> 4 D-Glucose  (cytosol)
   Genes: PV735_RS16050 [WP_006374615_1] or WP_006378683.1 or PV735_RS01455 [WP_044471424_1]

2. Glucan hydrolysis by beta-1,4- and beta-1,3 glucosidase
   5 H2O + Beta-1,3/1,4-glucan (Barley, n=6, Glc beta1->3,4 Glc) -> 6 D-Glucose  (cytosol)
   Genes: PV735_RS16050 [WP_006374615_1] or WP_006378683.1 or PV735_RS01455 [WP_044471424_1]

3. Glucan hydrolysis by beta-1,4- and beta-1,3 glucosidase
   249 H2O + Beta-1,3/1,4-glucan (Barley, n=1500, Glc beta1->3,4 Glc) -> 250 Beta-1,3/1,4-glucan (Barley, n=6, Glc beta1->3,4 Glc)  (extracellular space)
   Genes: PV735_RS30365 [WP_006373541_1]

4. Glucan hydrolysis by beta-1,4- and beta-1,3 glucosidase
   309 H2O + Beta-1,3/1,4-glucan (Barley, n=1500, Glc beta1->3,4 Glc) -> 180 Beta-1,3/1,4-glucan (Barley, n=4, Glc beta1->3,4 Glc) + 130 Beta-1,3/1,4-glucan (Barley, n=6, Glc beta1->3,4 Glc)  (extracellular space)
   Genes: PV735_RS30365 [WP_006373541_1]

5. Glucan hydrolysis by beta-1,4- and beta-1,3 glucosidase
   374 H2O + Beta-1,3/1,4-glucan (Barley, n=1500, Glc beta1->3,4 Glc) -> 375 Beta-1,3/1,4-glucan (Barley, n=4, Glc beta1->3,4 Glc)  (extracellular space)
   Genes: PV735_RS30365 [WP_006373541_1]

Genes: PV735_RS16050, WP_006378683.1, PV735_RS01455, PV735_RS30365